Fatty acid activation in Streptomyces olivaceus NRRL B 3009
Subsystem of EMBL GEMs Streptomyces olivaceus NRRL B 3009, a genome-scale metabolic model of Streptomyces olivaceus NRRL B 3009. It holds 6 reactions and 4 genes.
The model file names no subsystems; reactions are grouped by the subsystem or pathway that their identifiers have in BiGG, VMH, KEGG or MetaCyc, so a group may be only a fragment of its pathway.

reaction | equation | compartment | EC | gene rule | PMID
FACOAL160: Fatty acid  CoA ligase  hexadecanoate | ATP + Coenzyme A + Hexadecanoate (n-C16:0) → AMP + Palmitoyl-CoA (n-C16:0CoA) + Diphosphate | cytosol | 6.2.1.3 | WP_031034584.1 or WP_031040968.1 or WP_031041908.1 or WP_078892429.1 | -
FACOAL161: Fatty acid  CoA ligase  hexadecenoate | ATP + Coenzyme A + Hexadecenoate (n-C16:1) → AMP + Hexadecenoyl-CoA (n-C16:1CoA) + Diphosphate | cytosol | - | WP_031034584.1 or WP_031040968.1 or WP_078892429.1 | -
FACOAL180: Fatty acid  CoA ligase  octadecanoate | ATP + Coenzyme A + Octadecanoate (n-C18:0) → AMP + Diphosphate + Stearoyl-CoA (n-C18:0CoA) | cytosol | 6.2.1.3 | WP_078892429.1 | -
FACOAL181: Fatty acid  CoA ligase  octadecenoate | ATP + Coenzyme A + Octadecenoate (n-C18:1) → AMP + Octadecenoyl-CoA (n-C18:1CoA) + Diphosphate | cytosol | - | WP_031034584.1 or WP_031040968.1 or WP_078892429.1 | -
FACOAL200: Fatty-acid--CoA ligase | ATP + Coenzyme A + Arachidic acid → AMP + Diphosphate + Arachidyl coenzyme A | cytosol | - | WP_078892429.1 | -
FACOAL80: Fatty-acid--CoA ligase (octanoate) | ATP + Coenzyme A + Octanoate (n-C8:0) → AMP + Octanoyl-CoA (n-C8:0CoA) + Diphosphate | cytosol | 6.2.1.3 | WP_078892429.1 | -